A KEGG organism pathway
Organism: Talpa occidentalis (Iberian mole) (Eukaryotes > Animals > Mammals > Eulipotyphla)
Genes are placed on KEGG's reference pathway by orthology. The organism may not use every step.

## Reactions
Riboflavin => FMN. ATP + Riboflavin <=> ADP + FMN (R00549, EC 2.7.1.26). Catalysed by riboflavin kinase: RFK (119230800), 119242632.
FMN => FAD. ATP + FMN <=> Diphosphate + FAD (R00161, EC 2.7.7.2). Catalysed by FAD synthetase: FLAD1 (119236217).
FMN => Riboflavin. FMN + H2O <=> Riboflavin + Orthophosphate (R00548, EC 3.1.3.2). Catalysed by tartrate-resistant acid phosphatase type 5: ACP5 (119239996); low molecular weight phosphotyrosine protein phosphatase: ACP1 (119259598); lysosomal acid phosphatase: ACP2 (119255302).
Riboflavin => Reduced riboflavin. Reduced riboflavin + NADP+ <=> Riboflavin + NADPH + H+ (R05707, EC 1.5.1.30). Catalysed by biliverdin reductase / flavin reductase: BLVRB (119249327).
FAD => FMN. FAD + H2O <=> AMP + FMN (R00160, EC 3.6.1.9). Catalysed by ectonucleotide pyrophosphatase/phosphodiesterase family member 1/3: ENPP3 (119252883), ENPP1 (119252884).
FAD => FADH2. FAD + NADPH + H+ <=> FADH2 + NADP+ (R09520, EC 1.5.1.30). Catalysed by biliverdin reductase / flavin reductase: BLVRB.

Name of this pathway: Riboflavin metabolism - Talpa occidentalis (Iberian mole)
KEGG pathway tod00740
Class: Metabolism > Metabolism of cofactors and vitamins
